Glycine, serine, alanine, and threonine metabolism in Siansivirga zeaxanthinifaciens CC SAMT 1
Subsystem of EMBL GEMs Siansivirga zeaxanthinifaciens CC SAMT 1, a genome-scale metabolic model of Siansivirga zeaxanthinifaciens CC SAMT 1. It holds 3 reactions and 2 genes.
The model file names no subsystems; reactions are grouped by the subsystem or pathway that their identifiers have in BiGG, VMH, KEGG or MetaCyc, so a group may be only a fragment of its pathway.

1. Glycine C acetyltransferase  irreversible, EC 2.3.1.37
   L-2-Amino-3-oxobutanoate + CoA → Acetyl-CoA + Glycine  (cytosol)
   Genes: WP_044639142.1

2. L-allo-Threonine Aldolase, EC 4.1.2.5
   L-Allo-threonine → Acetaldehyde + Glycine  (cytosol)
   Genes: WP_044638698.1

3. Threonine aldolase, EC 4.1.2.5
   L-Threonine → Acetaldehyde + Glycine  (cytosol)
   Genes: WP_044638698.1